Organism: Fodinibius salipaludis. Proteins placed by automatic annotation (unreviewed entries).

Member: dTDP-4-dehydrorhamnose 3,5-epimerase (EC 5.1.3.13). Genes: rfbC (CK503_12755, A0A2A2G691), rfbC (CK503_10130, A0A2A2GB19)
  dTDP-4-dehydro-6-deoxy-alpha-D-glucose = dTDP-4-dehydro-beta-L-rhamnose [RHEA:16969]
Member: dTDP-4-dehydrorhamnose reductase (EC 1.1.1.133). Genes: rfbD (CK503_12760, A0A2A2G8W8)
  dTDP-beta-L-rhamnose + NADP(+) = dTDP-4-dehydro-beta-L-rhamnose + NADPH + H(+) [RHEA:21796]

Pathway: dTDP-L-rhamnose biosynthesis (carbohydrate biosynthesis) in Fodinibius salipaludis.
